Nitrogen metabolism in Porphyromonas levii DSM 23370
Subsystem of EMBL GEMs Porphyromonas levii DSM 23370, a genome-scale metabolic model of Porphyromonas levii DSM 23370. It holds 4 reactions and 3 genes.
The model file names no subsystems; reactions are grouped by the subsystem or pathway that their identifiers have in BiGG, VMH, KEGG or MetaCyc, so a group may be only a fragment of its pathway.

reaction | equation | compartment | EC | gene rule | PMID
AGMDA: Agmatine deaminase | Agmatine + H2O => H+ + Ammonium + N-Carbamoylputrescine | cytosol | 3.5.3.12 | WP_018357813.1 | -
CBPAH: N-carbamoylputrescine amidohydrolase | 2 H+ + 2 H2O + N-Carbamoylputrescine => Bicarbonate + Ammonium + Putrescine | cytosol | - | WP_018357814.1 | -
GLYCL_2: GLYCL 2 | CO2 + 5,10-Methylenetetrahydrofolate + NADH + Ammonium => Glycine + NAD+ + 5,6,7,8-Tetrahydrofolate | cytosol | 2.1.2.10 | WP_026215715.1 | -
NO3R2bpp: Nitrate reductase (Menaquinol-8) (periplasm) | Menaquinol 8 [cytosol] + Nitrate [periplasm] => Menaquinone 8 [cytosol] + H2O [periplasm] + Nitrite [periplasm] | several | 1.7.99.4 | - | -

Genes: WP_018357813.1, WP_018357814.1, WP_026215715.1